DTTP biosynthesis in Thalassovita mangrovi

Class: Pyrimidine metabolism. Proteins placed by automatic annotation (unreviewed entries).

Member: thymidylate synthase (FAD) (EC 2.1.1.148). Genes: thyX (GR167_14365, A0A6L8LKA8)
  dUMP + (6R)-5,10-methylene-5,6,7,8-tetrahydrofolate + NADPH + H(+) = dTMP + (6S)-5,6,7,8-tetrahydrofolate + NADP(+) [RHEA:29043]
